Organism: Flavobacterium johnsoniae UW101 ATCC 17061, genome GCF_000016645.1 (Bacteroidota); 6 of 8 orthologous groups of one pathway present.

- Zwf, Glucose-6-phosphate dehydrogenase (COG0364; EC 1.1.1.49): FJOH_RS24790 (WP_012026765.1, 509 aa)
- Pgl, 6-phosphogluconolactonase (COG0363; EC 3.1.1.31): FJOH_RS10570 (WP_012024100.1, 637 aa), FJOH_RS12380 (WP_012024447.1, 642 aa), FJOH_RS23535 (WP_044048577.1, 646 aa), FJOH_RS24795 (WP_012026766.1, 238 aa), FJOH_RS24850 (WP_012026777.1, 642 aa)
- Gnd, 6-phosphogluconate dehydrogenase (COG0362; EC 1.1.1.44): FJOH_RS24785 (WP_012026764.1, 469 aa)
- Rpe, Ribulose-5-phosphate 3-epimerase (COG0036; EC 5.1.3.1): FJOH_RS07445 (WP_012023512.1, 220 aa)
- RpiB, Ribose 5-phosphate isomerase B (COG0698; EC 5.3.1.6): FJOH_RS05320 (WP_012023105.1, 143 aa)
- TalB, Transaldolase (COG0176; EC 2.2.1.2): FJOH_RS10435 (WP_012024074.1, 218 aa), FJOH_RS23585 (WP_012026532.1, 218 aa)
Not found in this genome: RpiA (COG0120), TktA (COG0021)

Pathway or system: Pentose phosphate pathway.
